KEGG_ESCRT-II_COMPLEX_SUBUNIT_VPS22
Populus trichocarpa, PlantGSEA

ESCRT-II complex subunit VPS22

Genes (1):
Potri.001G424600
